Glycerophospholipid metabolism in Weissella minor DSM 20014
Subsystem of EMBL GEMs Weissella minor DSM 20014, a genome-scale metabolic model of Weissella minor DSM 20014. It holds 41 reactions and 7 genes.
The model file names no subsystems; reactions are grouped by the subsystem or pathway that their identifiers have in BiGG, VMH, KEGG or MetaCyc, so a group may be only a fragment of its pathway.

- Dodecanoyl-ACP (n-C12:0ACP) + H+ + Phosphate => Acyl carrier protein + Dodecanoly-phosphate (n-C12:0) in the cytosol. Acyl-(acyl carrier protein):phosphate acyltransferase (C12:0), encoded by WP_057788511.1.
- Dodecanoly-phosphate (n-C12:0) + H2O => Dodecanoate (n-C12:0) + 2 H+ + Phosphate in the cytosol. Acylphosphatase (C12:0), no gene assigned.
- 2-Acyl-sn-glycero-3-phosphoethanolamine (n-C12:0) + ATP + Dodecanoate (n-C12:0) => AMP + Phosphatidylethanolamine (didodecanoyl, n-C12:0) + Diphosphate in the cytosol. 2-acyl-glycerophospho-ethanolamine acyltransferase (n-C12:0), no gene assigned.
- H+ + Myristoyl-ACP (n-C14:0ACP) + Phosphate => Acyl carrier protein + Tetradecanoyl-phosphate (n-C14:0) in the cytosol. Acyl-(acyl carrier protein):phosphate acyltransferase (C14:0), encoded by WP_057788511.1.
- H2O + Tetradecanoyl-phosphate (n-C14:0) => 2 H+ + Phosphate + Tetradecanoate (n-C14:0) in the cytosol. Acylphosphatase (C14:0), no gene assigned.
- 2-Acyl-sn-glycero-3-phosphoethanolamine (n-C14:0) + ATP + Tetradecanoate (n-C14:0) => AMP + Phosphatidylethanolamine (ditetradecanoyl, n-C14:0) + Diphosphate in the cytosol. 2-acyl-glycerophospho-ethanolamine acyltransferase (n-C14:0), no gene assigned.
- H+ + Phosphate + Cis-tetradec-7-enoyl-[acyl-carrier protein] (n-C14:1) => Acyl carrier protein + Tetradecanoyl-phosphate (n-C14:1) in the cytosol. Acyl-(acyl carrier protein):phosphate acyltransferase (C14:1), encoded by WP_057788511.1.
- H2O + Tetradecanoyl-phosphate (n-C14:1) => 2 H+ + Phosphate + Tetradecenoate (n-C14:1) in the cytosol. Acylphosphatase (C14:1), no gene assigned.
- 2-Acyl-sn-glycero-3-phosphoethanolamine (n-C14:1) + ATP + Tetradecenoate (n-C14:1) => AMP + Phosphatidylethanolamine (ditetradec-7-enoyl, n-C14:1) + Diphosphate in the cytosol. 2-acyl-glycerophospho-ethanolamine acyltransferase (n-C14:1), no gene assigned.
- 2-Acyl-sn-glycero-3-phosphoglycerol (n-C14:1) + ATP + Tetradecenoate (n-C14:1) => AMP + Phosphatidylglycerol (ditetradec-7-enoyl, n-C14:1) + Diphosphate in the cytosol. 2-acyl-glycerophospho-glycerol acyltransferase (n-C14:1), no gene assigned.
- H+ + Palmitoyl-ACP (n-C16:0ACP) + Phosphate => Acyl carrier protein + Hexadecanoyl-phosphate (n-C16:0) in the cytosol. Acyl-(acyl carrier protein):phosphate acyltransferase (C16:0), encoded by WP_057788511.1.
- H2O + Hexadecanoyl-phosphate (n-C16:0) => 2 H+ + Hexadecanoate (n-C16:0) + Phosphate in the cytosol. Acylphosphatase (C16:0), no gene assigned.
- 2-Acyl-sn-glycero-3-phosphoethanolamine (n-C16:0) + ATP + Hexadecanoate (n-C16:0) => AMP + Phosphatidylethanolamine (dihexadecanoyl, n-C16:0) + Diphosphate in the cytosol. 2-acyl-glycerophospho-ethanolamine acyltransferase (n-C16:0) (EC 2.3.1.40), no gene assigned.
- H+ + Cis-hexadec-9-enoyl-[acyl-carrier protein] (n-C16:1) + Phosphate => Acyl carrier protein + Hexadecanoyl-phosphate (n-C16:1) in the cytosol. Acyl-(acyl carrier protein):phosphate acyltransferase (C16:1), encoded by WP_057788511.1.
- H2O + Hexadecanoyl-phosphate (n-C16:1) => 2 H+ + Hexadecenoate (n-C16:1) + Phosphate in the cytosol. Acylphosphatase (C16:1), no gene assigned.
- H+ + Octadecanoyl-ACP (n-C18:0ACP) + Phosphate => Acyl carrier protein + Octadecanoyl-phosphate (n-C18:0) in the cytosol. Acyl-(acyl carrier protein):phosphate acyltransferase (C18:0), encoded by WP_057788511.1.
- H2O + Octadecanoyl-phosphate (n-C18:0) => 2 H+ + Octadecanoate (n-C18:0) + Phosphate in the cytosol. Acylphosphatase (C18:0), no gene assigned.
- 2-Acyl-sn-glycero-3-phosphoethanolamine (n-C18:0) + ATP + Octadecanoate (n-C18:0) => AMP + Phosphatidylethanolamine (dioctadecanoyl, n-C18:0) + Diphosphate in the cytosol. 2-acyl-glycerophospho-ethanolamine acyltransferase (n-C18:0) (EC 2.3.1.40), no gene assigned.
- H+ + Cis-octadec-11-enoyl-[acyl-carrier protein] (n-C18:1) + Phosphate => Acyl carrier protein + Octadecanoyl-phosphate (n-C18:1) in the cytosol. Acyl-(acyl carrier protein):phosphate acyltransferase (C18:1), encoded by WP_057788511.1.
- H2O + Octadecanoyl-phosphate (n-C18:1) => 2 H+ + Octadecenoate (n-C18:1) + Phosphate in the cytosol. Acylphosphatase (C18:1), no gene assigned.
- 1,2-Diacyl-sn-glycerol (dihexadecanoyl, n-C16:0) + ATP => ADP + H+ + 1,2-dihexadecanoyl-sn-glycerol 3-phosphate in the cytosol. Diacylglycerol kinase (n-C16:0) (EC 2.7.1.107), encoded by WP_057788602.1.
- CTP + H+ + 1,2-dihexadecanoyl-sn-glycerol 3-phosphate => CDP-1,2-dihexadecanoylglycerol + Diphosphate in the cytosol. CDP-diacylglycerol synthetase (n-C16:0) (EC 2.7.7.41), encoded by WP_057786046.1.
- CDP-1,2-dihexadecanoylglycerol + Myo-Inositol => CMP + H+ + Phosphatidyl 1D myo inositol in the cytosol. CDPPT160, no gene assigned.
- Glycerophosphoglycerol + H2O => Glycerol + Glycerol 3-phosphate + H+ in the cytosol. Glycerophosphodiester phosphodiesterase (Glycerophosphoglycerol) (EC 3.1.4.46), encoded by WP_057786092.1 or WP_057786447.1.
- Glycerol 3-phosphate + Cis-octadec-11-enoyl-[acyl-carrier protein] (n-C18:1) => 1-octadec-11-enoyl-sn-glycerol 3-phosphate + Acyl carrier protein in the cytosol. Glycerol-3-phosphate acyltransferase (C18:1) (EC 2.3.1.15), encoded by WP_057788154.1 or WP_057788511.1.
- 1-octadec-11-enoyl-sn-glycerol 3-phosphate + Cis-octadec-11-enoyl-[acyl-carrier protein] (n-C18:1) => Acyl carrier protein + 1,2-dioctadec-11-enoyl-sn-glycerol 3-phosphate in the cytosol. 1-octadec-7-enoyl-sn-glycerol 3-phosphate O-acyltransferase (n-C18:1) (EC 2.3.1.51), no gene assigned.
- CTP + H+ + 1,2-dioctadec-11-enoyl-sn-glycerol 3-phosphate => CDP-1,2-dioctadec-11-enoylglycerol + Diphosphate in the cytosol. CDP-diacylglycerol synthetase (n-C18:1) (EC 2.7.7.41), encoded by WP_057786046.1.
- CDP-1,2-dioctadec-11-enoylglycerol + L-Serine => CMP + H+ + Phosphatidylserine (dioctadec-11-enoyl, n-C18:1) in the cytosol. Phosphatidylserine syntase (n-C18:1) (EC 2.7.8.8), no gene assigned.
- H+ + Phosphatidylserine (dioctadec-11-enoyl, n-C18:1) => CO2 + Phosphatidylethanolamine (dioctadec-11-enoyl, n-C18:1) in the cytosol. Phosphatidylserine decarboxylase (n-C18:1) (EC 4.1.1.65), no gene assigned.
- Glycerol 3-phosphate + NAD+ <=> Dihydroxyacetone phosphate + H+ + NADH in the cytosol. Glycerol-3-phosphate dehydrogenase (NAD) (EC 1.1.1.94), encoded by WP_057786317.1.
- 2-Acyl-sn-glycero-3-phosphoethanolamine (n-C18:1) + H2O => Sn-Glycero-3-phosphoethanolamine + H+ + Octadecenoate (n-C18:1) in the cytosol. Lysophospholipase L2 (2-acylglycerophosphoethanolamine, n-C18:1), no gene assigned.
- Sn-Glycero-3-phosphoethanolamine + H2O => Ethanolamine + Glycerol 3-phosphate + H+ in the cytosol. Glycerophosphodiester phosphodiesterase (Glycerophosphoethanolamine) (EC 3.1.4.46), encoded by WP_057786092.1 or WP_057786447.1.
- H2O + Phosphatidylethanolamine (didodecanoyl, n-C12:0) => 2-Acyl-sn-glycero-3-phosphoethanolamine (n-C12:0) + Dodecanoate (n-C12:0) + H+ in the periplasm. Phospholipase A1 (phosphatidylethanolamine, n-C12:0) (periplasm), no gene assigned.
- H2O + Phosphatidylethanolamine (ditetradecanoyl, n-C14:0) => 2-Acyl-sn-glycero-3-phosphoethanolamine (n-C14:0) + H+ + Tetradecanoate (n-C14:0) in the periplasm. Phospholipase A1 (phosphatidylethanolamine, n-C14:0) (periplasm), no gene assigned.
- H2O + Phosphatidylethanolamine (ditetradec-7-enoyl, n-C14:1) => 2-Acyl-sn-glycero-3-phosphoethanolamine (n-C14:1) + H+ + Tetradecenoate (n-C14:1) in the periplasm. Phospholipase A1 (phosphatidylethanolamine, n-C14:1) (periplasm), no gene assigned.
- H2O + Phosphatidylethanolamine (dihexadecanoyl, n-C16:0) => 2-Acyl-sn-glycero-3-phosphoethanolamine (n-C16:0) + H+ + Hexadecanoate (n-C16:0) in the periplasm. Phospholipase A1 (phosphatidylethanolamine, n-C16:0) (periplasm) (EC 3.1.1.32), no gene assigned.
- H2O + Phosphatidylethanolamine (dioctadecanoyl, n-C18:0) => 2-Acyl-sn-glycero-3-phosphoethanolamine (n-C18:0) + H+ + Octadecanoate (n-C18:0) in the periplasm. Phospholipase A1 (phosphatidylethanolamine, n-C18:0) (periplasm) (EC 3.1.1.32), no gene assigned.
- H2O + Phosphatidylethanolamine (dioctadec-11-enoyl, n-C18:1) => 2-Acyl-sn-glycero-3-phosphoethanolamine (n-C18:1) + H+ + Octadecenoate (n-C18:1) in the periplasm. Phospholipase A1 (phosphatidylethanolamine, n-C18:1) (periplasm), no gene assigned.
- H2O + Phosphatidylglycerol (ditetradec-7-enoyl, n-C14:1) => 2-Acyl-sn-glycero-3-phosphoglycerol (n-C14:1) + H+ + Tetradecenoate (n-C14:1) in the periplasm. Phospholipase A1 (phosphatidylglycerol, n-C14:1) (periplasm), no gene assigned.
- 1,2-Diacyl-sn-glycerol (ditetradec-7-enoyl, n-C14:1) + ATP => ADP + H+ + 1,2-ditetradec-7-enoyl-sn-glycerol 3-phosphate in the cytosol. Diacylglycerol kinase (n-C14:1), encoded by WP_057788602.1.
- H2O + 1,2-ditetradec-7-enoyl-sn-glycerol 3-phosphate => 1,2-Diacyl-sn-glycerol (ditetradec-7-enoyl, n-C14:1) + Phosphate in the cytosol. Phosphatidate phosphatase (n-C14:1), no gene assigned.